A KEGG organism pathway
Organism: Oxyura jamaicensis (ruddy duck) (Eukaryotes > Animals > Birds > Anseriformes)
The steps and any description are KEGG's general ones. This genome's genes are matched to them by orthology.
Only part of this genome's gene assignments is listed here.

Reaction sequence 1 (genes listed for only part of it):
1. (GlcNAc)3 (Man)5 (Asn)1 => (GlcNAc)3 (Man)3 (Asn)1. G00013 + 2 H2O <=> G00014 + 2 alpha-D-Mannose (R05984, EC 3.2.1.114). Catalysed by alpha-mannosidase II: MAN2A1 (118156125), MAN2A2 (118157725).
2. (GlcNAc)3 (Man)3 (Asn)1 => (GlcNAc)4 (Man)3 (Asn)1. UDP-N-acetyl-D-glucosamine + G00014 <=> UDP + G00015 (R05985, EC 2.4.1.143). Catalysed by alpha-1,6-mannosyl-glycoprotein beta-1,2-N-acetylglucosaminyltransferase: MGAT2 (118168001).
3. (GlcNAc)4 (Man)3 (Asn)1 => (GlcNAc)5 (Man)3 (Asn)1. UDP-N-acetyl-D-glucosamine + G00015 <=> UDP + G00019 (R05986, EC 2.4.1.144). Catalysed by beta-1,4-mannosyl-glycoprotein beta-1,4-N-acetylglucosaminyltransferase: MGAT3 (118173933).
4. From the product of step 2: (GlcNAc)4 (Man)3 (Asn)1 => (GlcNAc)5 (Man)3 (Asn)1. UDP-N-acetyl-D-glucosamine + G00015 <=> UDP + G00020 (R05987, EC 2.4.1.145). Catalysed by alpha-1,3-mannosylglycoprotein beta-1,4-N-acetylglucosaminyltransferase A/B: MGAT4A (118160711), MGAT4D (118167081), MGAT4B (118173978).
5. (GlcNAc)5 (Man)3 (Asn)1 => (GlcNAc)6 (Man)3 (Asn)1. UDP-N-acetyl-D-glucosamine + G00020 <=> UDP + G00021 (R05991, EC 2.4.1.155). Catalysed by mannosyl alpha-1,6-glycoprotein beta-1,6-N-acetyl-glucosaminyltransferase, isozyme B: MGAT5B (118175900).
6. (GlcNAc)6 (Man)3 (Asn)1 => (GlcNAc)7 (Man)3 (Asn)1. UDP-N-acetyl-D-glucosamine + G00021 <=> UDP + G00022 (R05992, EC 2.4.1.201). Catalysed by alpha-1,3-mannosylglycoprotein beta-1,4-N-acetylglucosaminyltransferase C: MGAT4C (118173366), 118178502.
7. From the product of step 2: (GlcNAc)4 (Man)3 (Asn)1 => Core fucose. GDP-L-fucose + G00015 <=> GDP + Core fucose (R05988, EC 2.4.1.68). Catalysed by glycoprotein 6-alpha-L-fucosyltransferase: FUT8 (118168103).
8. Core fucose => (Gal)2 (GlcNAc)4 (LFuc)1 (Man)3 (Asn)1. 2 UDP-D-galactose + Core fucose <=> 2 UDP + G00017 (R05989, EC 2.4.1.38). Catalysed by beta-1,4-galactosyltransferase 1: B4GALT1 (118156420); beta-1,4-galactosyltransferase 2: B4GALT2 (118171079); beta-1,4-galactosyltransferase 3: B4GALT3 (118159946), 118160254.
9. (Gal)2 (GlcNAc)4 (LFuc)1 (Man)3 (Asn)1 => DS 3. Reaction R05990.

Reaction sequence 2 (genes listed for only part of it):
1. Dolichyl phosphate => N-Acetyl-D-glucosaminyldiphosphodolichol. Reaction R05969.
2. N-Acetyl-D-glucosaminyldiphosphodolichol => N,N'-Chitobiosyldiphosphodolichol. UDP-N-acetyl-D-glucosamine + N-Acetyl-D-glucosaminyldiphosphodolichol <=> UDP + N,N'-Chitobiosyldiphosphodolichol (R05970, EC 2.4.1.141). Catalysed by beta-1,4-N-acetylglucosaminyltransferase: ALG13 (118165887).
3. N,N'-Chitobiosyldiphosphodolichol => (GlcNAc)2 (Man)1 (PP-Dol)1. GDP-D-mannose + N,N'-Chitobiosyldiphosphodolichol <=> GDP + G00003 (R05972, EC 2.4.1.142). Catalysed by beta-1,4-mannosyltransferase: ALG1 (118174170).
4. (GlcNAc)2 (Man)1 (PP-Dol)1 => (GlcNAc)2 (Man)2 (PP-Dol)1. GDP-D-mannose + G00003 <=> GDP + G00004 (R05973, EC 2.4.1.132). Catalysed by alpha-1,3/alpha-1,6-mannosyltransferase: ALG2 (118162388).
5. (GlcNAc)2 (Man)2 (PP-Dol)1 => (GlcNAc)2 (Man)3 (PP-Dol)1. GDP-D-mannose + G00004 <=> GDP + G00005 (R06238, EC 2.4.1.257). Catalysed by alpha-1,3/alpha-1,6-mannosyltransferase: ALG2.
6. (GlcNAc)2 (Man)3 (PP-Dol)1 => (GlcNAc)2 (Man)4 (PP-Dol)1. G00005 + GDP-D-mannose <=> G10526 + GDP (R06127, EC 2.4.1.131). Catalysed by alpha-1,2-mannosyltransferase: ALG11 (118165558).
7. (GlcNAc)2 (Man)4 (PP-Dol)1 => (GlcNAc)2 (Man)5 (PP-Dol)1. G10526 + GDP-D-mannose <=> G00006 + GDP (R06128, EC 2.4.1.131). Catalysed by alpha-1,2-mannosyltransferase: ALG11.
8. (GlcNAc)2 (Man)5 (PP-Dol)1 => (GlcNAc)2 (Man)6 (PP-Dol)1. Dolichyl phosphate D-mannose + G00006 <=> Dolichyl phosphate + G10595 (R06258, EC 2.4.1.258). Catalysed by alpha-1,3-mannosyltransferase: ALG3 (118157641).
9. (GlcNAc)2 (Man)6 (PP-Dol)1 => (GlcNAc)2 (Man)7 (PP-Dol)1. Dolichyl phosphate D-mannose + G10595 <=> Dolichyl phosphate + G10596 (R06259, EC 2.4.1.259). Catalysed by alpha-1,2-mannosyltransferase: ALG9 (118177977).
10. (GlcNAc)2 (Man)7 (PP-Dol)1 => (GlcNAc)2 (Man)8 (PP-Dol)1. Dolichyl phosphate D-mannose + G10596 <=> Dolichyl phosphate + G10597 (R06260, EC 2.4.1.260). Catalysed by alpha-1,6-mannosyltransferase: ALG12 (118171021).
11. (GlcNAc)2 (Man)8 (PP-Dol)1 => (GlcNAc)2 (Man)9 (PP-Dol)1. Dolichyl phosphate D-mannose + G10597 <=> Dolichyl phosphate + G00007 (R06261, EC 2.4.1.261). Catalysed by alpha-1,2-mannosyltransferase: ALG9.
12. From the substrate of step 1: Dolichyl phosphate => Dolichyl beta-D-glucosyl phosphate. UDP-glucose + Dolichyl phosphate <=> UDP + Dolichyl beta-D-glucosyl phosphate (R01005, EC 2.4.1.117). Catalysed by dolichyl-phosphate beta-glucosyltransferase: ALG5 (118165859).
13. Dolichyl beta-D-glucosyl phosphate + (GlcNAc)2 (Man)9 (PP-Dol)1 => (Glc)1 (GlcNAc)2 (Man)9 (PP-Dol)1. Dolichyl D-glucosyl phosphate + G00007 <=> Dolichyl phosphate + G10598 (R06262, EC 2.4.1.267). Catalysed by alpha-1,3-glucosyltransferase: ALG6 (118170959).
14. (Glc)1 (GlcNAc)2 (Man)9 (PP-Dol)1 => (Glc)2 (GlcNAc)2 (Man)9 (PP-Dol)1. Dolichyl D-glucosyl phosphate + G10598 <=> Dolichyl phosphate + G10599 (R06263, EC 2.4.1.265). Catalysed by alpha-1,3-glucosyltransferase: ALG8 (118169117).
15. (Glc)2 (GlcNAc)2 (Man)9 (PP-Dol)1 => (Glc)3 (GlcNAc)2 (Man)9 (PP-Dol)1. Dolichyl D-glucosyl phosphate + G10599 <=> Dolichyl phosphate + G00008 (R06264, EC 2.4.1.256). Catalysed by alpha-1,2-glucosyltransferase: 118160624.

Reaction sequence 3 (genes listed for only part of it):
1. (Glc)3 (GlcNAc)2 (Man)9 (Asn)1 => (Glc)2 (GlcNAc)2 (Man)9 (Asn)1. H2O + G00009 <=> beta-D-Glucose + G00171 (R05979, EC 3.2.1.106). Catalysed by mannosyl-oligosaccharide glucosidase: MOGS (118157188).
2. (Glc)2 (GlcNAc)2 (Man)9 (Asn)1 => (Glc)1 (GlcNAc)2 (Man)9 (Asn)1. Reaction R05980.
3. (Glc)1 (GlcNAc)2 (Man)9 (Asn)1 => (GlcNAc)2 (Man)9 (Asn)1. Reaction R05981.
4. (GlcNAc)2 (Man)9 (Asn)1 => (GlcNAc)2 (Man)8 (Asn)1. H2O + G00011 <=> D-Mannose + G10694 (R06722, EC 3.2.1.209). Catalysed by endoplasmic reticulum Man9GlcNAc2 1,2-alpha-mannosidase: MAN1B1 (118175293).
5. (GlcNAc)2 (Man)8 (Asn)1 => (GlcNAc)2 (Man)5 (Asn)1. G10694 + 3 H2O <=> G00012 + 3 D-Mannose (R12479, EC 3.2.1.113). Catalysed by mannosyl-oligosaccharide alpha-1,2-mannosidase: MAN1A2 (118159819), MAN1A1 (118163819), MAN1C1 (118177720).

Further reactions:
  (Glc)3 (GlcNAc)2 (Man)9 (PP-Dol)1 + Protein asparagine => Dolichyl diphosphate + (Glc)3 (GlcNAc)2 (Man)9 (Asn)1. Protein asparagine + G00008 <=> Dolichyl diphosphate + G00009 (R05976, EC 2.4.99.18). Catalysed by dolichyl-diphosphooligosaccharide---protein glycosyltransferase subunit 4: OST4 (118164179); dolichyl-diphosphooligosaccharide---protein glycosyltransferase: STT3B (118162232), STT3A (118177943); dolichyl-diphosphooligosaccharide---protein glycosyltransferase subunit 1 (ribophorin I): RPN1 (118173301); dolichyl-diphosphooligosaccharide---protein glycosyltransferase subunit 2 (ribophorin II): RPN2 (118176775); dolichyl-diphosphooligosaccharide---protein glycosyltransferase subunit DAD1/OST2: DAD1 (118178907); dolichyl-diphosphooligosaccharide---protein glycosyltransferase subunit DDOST/WBP1: DDOST (118177328); dolichyl-diphosphooligosaccharide---protein glycosyltransferase subunit MAGT1/TUSC3: TUSC3 (118165751), MAGT1 (118166440); oligosaccharyltransferase complex subunit OSTC: OSTC (118166614); transmembrane protein 258: TMEM258 (118167375); dolichyl-diphosphooligosaccharide--protein glycosyltransferase subunit KCP2: KRTCAP2 (118159734).
  Dolichol => Dolichyl phosphate. CTP + Dolichol <=> CDP + Dolichyl phosphate (R01018, EC 2.7.1.108). Catalysed by dolichol kinase: DOLK (118175552).
  GDP-mannose + Dolichyl phosphate => Dolichyl phosphate D-mannose. GDP-mannose + Dolichyl phosphate <=> GDP + Dolichyl phosphate D-mannose (R01009, EC 2.4.1.83). Catalysed by dolichol phosphate-mannose biosynthesis regulatory protein: DPM2 (118175605).
  (GlcNAc)2 (Man)5 (Asn)1 => (GlcNAc)3 (Man)5 (Asn)1. UDP-N-acetyl-D-glucosamine + G00012 <=> UDP + G00013 (R05983, EC 2.4.1.101). Catalysed by alpha-1,3-mannosyl-glycoprotein beta-1,2-N-acetylglucosaminyltransferase: MGAT1 (118175181).
  Dolichyl diphosphate => Dolichyl phosphate. Dolichyl diphosphate + H2O <=> Dolichyl phosphate + Orthophosphate (R01004, EC 3.6.1.43). Catalysed by dolichyldiphosphatase: DOLPP1 (118175287).
  Polyprenol => Dolichol. Dolichol + NADP+ <=> Polyprenol + NADPH + H+ (R12299, EC 1.3.1.94). Catalysed by 3-oxo-5-alpha-steroid 4-dehydrogenase 3 / polyprenol reductase: SRD5A3 (118166940).
  ditrans,polycis-Polyprenal => Dolichal. Dolichal + NADP+ <=> ditrans,polycis-Polyprenal + NADPH + H+ (R13444, EC 1.3.1.94). Catalysed by 3-oxo-5-alpha-steroid 4-dehydrogenase 3 / polyprenol reductase: SRD5A3.

Interactions and regulation (reference wiring, genes placed by orthology):
  MAN1B1 is linked to MAN1A2/MAN1A1/MAN1C1 (relation type not given).
  MAN1A2/MAN1A1/MAN1C1 is linked to MGAT1 (relation type not given).

Other genes on the map:
  ST6GAL2 (118161495): beta-galactoside alpha-2,6-sialyltransferase (sialyltransferase 2) [K00779; EC 2.4.3.1]

Name of this pathway: N-Glycan biosynthesis - Oxyura jamaicensis (ruddy duck)
KEGG pathway oja00510
Class: Metabolism > Glycan biosynthesis and metabolism

N-glycans or asparagine-linked glycans are major constituents of glycoproteins in eukaryotes. N-glycans are covalently attached to asparagine with the consensus sequence of Asn-X-Ser/Thr by an N-glycosidic bond, GlcNAc b1- Asn. Biosynthesis of N-glycans begins on the cytoplasmic face of the ER membrane with the transferase reaction of UDP-GlcNAc and the lipid-like precursor P-Dol (dolichol phosphate) to generate GlcNAc a1- PP-Dol. After sequential addition of monosaccharides by ALG glycosyltransferases, the N-glycan precursor is attached by the OST (oligosaccharyltransferase) complex to the polypeptide chain that is being synthesized and translocated through the ER membrane. The protein-bound N-glycan precursor is subsequently trimmed, extended, and modified in the ER and Golgi by a complex series of reactions catalyzed by membrane-bound glycosidases and glycosyltransferases. N-glycans thus synthesized are classified into three types: high-mannose type, complex type, and hybrid type. Defects in N-glycan biosynthesis lead to a variety of human diseases known as congenital disorders of glycosylation.

Modules complete in this genome:
  N-glycosylation by oligosaccharyltransferase (M00072)
  N-glycan biosynthesis, complex type (M00075)
